Protein translocation > nucleus > nucleocytoplasmic transport > nuclear pore complex (NPC) > cytoplasmic filaments
Calamus simplicifolius, MapMan bin assignment (PLAZA 5.0)

Identifier: 23.5.1.1.7
Parent bin: Protein translocation > nucleus > nucleocytoplasmic transport > nuclear pore complex (NPC)
Child terms with annotated genes: Protein translocation > nucleus > nucleocytoplasmic transport > nuclear pore complex (NPC) > cytoplasmic filaments > nucleoporin (NUP214) (1); Protein translocation > nucleus > nucleocytoplasmic transport > nuclear pore complex (NPC) > cytoplasmic filaments > nucleoporin (CG1) (1)

Protein translocation > nucleus > nucleocytoplasmic transport > nuclear pore complex (NPC) > cytoplasmic filaments > nucleoporin (NUP214) (1):
CALSI_Maker00043554

Protein translocation > nucleus > nucleocytoplasmic transport > nuclear pore complex (NPC) > cytoplasmic filaments > nucleoporin (CG1) (1):
CALSI_Maker00008588
